Organism: Saccharum spontaneum
Source: MapMan bin assignment (PLAZA 5.0)

Genes assigned to this bin (7):
Sspon.03G0014830-1A, Sspon.03G0021880-4D, Sspon.03G0034250-1B, Sspon.03G0034250-2C, Sspon.07G0032500-1C, Sspon.07G0032500-1P, Sspon.07G0032500-2D

MapMan bin: Protein modification > phosphorylation > protein serine/threonine phosphatase superfamily > PPP Fe-Zn-dependent phosphatase families > PP4-class phosphatase complex > regulatory component PP4R3
Identifier: 18.4.25.1.3.3
Parent bin: Protein modification > phosphorylation > protein serine/threonine phosphatase superfamily > PPP Fe-Zn-dependent phosphatase families > PP4-class phosphatase complex
